# Acarbose and validamycin biosynthesis - Planktothrix agardhii
KEGG pathway pagh00525
Organism: Planktothrix agardhii (Prokaryotes > Bacteria > Cyanobacteriota > Planktothrix)
Projected from a reference pathway through KEGG orthologs, so not all of it need apply to this organism.
Only part of this genome's gene assignments is listed here.
Class: Metabolism > Biosynthesis of other secondary metabolites

Reactions:
* D-Glucose 1-phosphate => dTDP-glucose. dTTP + D-Glucose 1-phosphate <=> Diphosphate + dTDP-glucose (R02328, EC 2.7.7.24). Catalysed by glucose-1-phosphate thymidylyltransferase: rfbA (NIES204_28010).
* dTDP-glucose => dTDP-4-oxo-6-deoxy-D-glucose. dTDP-glucose <=> dTDP-4-oxo-6-deoxy-D-glucose + H2O (R06513, EC 4.2.1.46). Catalysed by dTDP-glucose 4,6-dehydratase: rfbB (NIES204_04850).
